fatty acid alpha-oxidation II in Roseitalea porphyridii
Subsystem of Roseitalea-porphyridii (paromita98/RECONSTRUCTION-OF-GENOME-SCALE-METABOLIC-MODEL), a genome-scale metabolic model of Roseitalea porphyridii. It holds 57 reactions and 16 genes.

1. 2,5-dioxopentanoate:NADP+ 5-oxidoreductase, EC 1.2.1.3, 1.1.1.70
   H2O + NADP + 2,5-Dioxopentanoate <=> 2 H+ + 2-Oxoglutarate + NADPH  (cytosol)
   Genes: NZ_CP036532_1_1265319_1264015 or NZ_CP036532_1_2038252_2039673 or NZ_CP036532_1_2249264_2247795 or NZ_CP036532_1_2904994_2906442 or NZ_CP036532_1_3110084_3108684 or NZ_CP036532_1_3247791_3246301 or NZ_CP036532_1_3283739_3282312 or NZ_CP036532_1_577726_579150 or NZ_CP036532_1_674118_675515 or NZ_CP036532_1_830655_829297

2. Formyl-CoA hydrolase, EC 3.1.2.10
   H2O + Formyl-CoA => 2 H+ + CoA + Formate  (cytosol)

3. Acetaldehyde:NAD+ oxidoreductase, EC 1.2.1.3, 1.1.1.70
   H2O + NAD + Acetaldehyde => 2 H+ + NADH + Acetate  (cytosol)
   Genes: NZ_CP036532_1_1265328_1263973 or NZ_CP036532_1_2038273_2039709 or NZ_CP036532_1_2249264_2247795 or NZ_CP036532_1_2904994_2906442 or NZ_CP036532_1_3110084_3108684 or NZ_CP036532_1_3247791_3246301 or NZ_CP036532_1_3283718_3282306 or NZ_CP036532_1_577735_579153 or NZ_CP036532_1_674118_675515

4. 3-aminopropanal:NAD+ oxidoreductase, EC 1.2.1.3, 1.1.1.70
   2 H+ + NADH + beta-Alanine <=> H2O + NAD + 3-Aminopropanal  (cytosol)
   Genes: NZ_CP036532_1_1265328_1263973 or NZ_CP036532_1_2038273_2039709 or NZ_CP036532_1_2249264_2247795 or NZ_CP036532_1_2904994_2906442 or NZ_CP036532_1_3110084_3108684 or NZ_CP036532_1_3247791_3246301 or NZ_CP036532_1_3283718_3282306 or NZ_CP036532_1_577735_579153 or NZ_CP036532_1_674118_675515

5. Butanoate:CoA ligase (AMP-forming), EC 6.2.1.3
   ATP + CoA + Butyrate => PPi + H+ + AMP + Butyryl-CoA  (cytosol)

6. Palmitate:CoA ligase (AMP-forming), EC 6.2.1.3
   ATP + CoA + Palmitate => PPi + H+ + AMP + Palmitoyl-CoA  (cytosol)

7. D-Glyceraldehyde:NAD+ oxidoreductase, EC 1.2.1.3, 1.1.1.70
   H2O + NAD + D-Glyceraldehyde => 2 H+ + NADH + Glycerate  (cytosol)
   Genes: NZ_CP036532_1_1265319_1264015 or NZ_CP036532_1_2038252_2039673 or NZ_CP036532_1_2249264_2247795 or NZ_CP036532_1_2904994_2906442 or NZ_CP036532_1_3110084_3108684 or NZ_CP036532_1_3247791_3246301 or NZ_CP036532_1_3283739_3282312 or NZ_CP036532_1_577735_579153 or NZ_CP036532_1_674118_675515

8. 4-Aminobutyraldehyde:NAD+ oxidoreductase, EC 1.2.1.3, 1.1.1.70
   H2O + NADP + 4-Aminobutanal => 2 H+ + NADPH + GABA  (cytosol)
   Genes: NZ_CP036532_1_1265319_1264015 or NZ_CP036532_1_2038252_2039673 or NZ_CP036532_1_2249264_2247795 or NZ_CP036532_1_2904994_2906442 or NZ_CP036532_1_3110084_3108684 or NZ_CP036532_1_3247791_3246301 or NZ_CP036532_1_3283739_3282312 or NZ_CP036532_1_577735_579153 or NZ_CP036532_1_674118_675515

9. 4-aminobutanal:NAD+ 1-oxidoreductase, EC 1.2.1.3, 1.1.1.70
   H2O + NAD + 4-Aminobutanal => 2 H+ + NADH + GABA  (cytosol)
   Genes: NZ_CP036532_1_1265319_1264015 or NZ_CP036532_1_2038252_2039673 or NZ_CP036532_1_2249264_2247795 or NZ_CP036532_1_2904994_2906442 or NZ_CP036532_1_3110084_3108684 or NZ_CP036532_1_3247791_3246301 or NZ_CP036532_1_3283739_3282312 or NZ_CP036532_1_577735_579153 or NZ_CP036532_1_674118_675515

10. Indole-3-acetaldehyde:NAD+ oxidoreductase, EC 1.2.1.3, 1.1.1.70
   H2O + NAD + Indoleacetaldehyde <=> 2 H+ + NADH + Indoleacetate  (cytosol)
   Genes: NZ_CP036532_1_1265319_1264015 or NZ_CP036532_1_2038252_2039673 or NZ_CP036532_1_2249264_2247795 or NZ_CP036532_1_2904994_2906442 or NZ_CP036532_1_3110084_3108684 or NZ_CP036532_1_3247791_3246301 or NZ_CP036532_1_3283739_3282312 or NZ_CP036532_1_577735_579153 or NZ_CP036532_1_674118_675515

11. 2-Propyn-1-al:NAD+ oxidoreductase, EC 1.2.1.3, 1.1.1.70
   H2O + NAD + 2-Propyn-1-al <=> 2 H+ + NADH + Propynoate  (cytosol)
   Genes: NZ_CP036532_1_1265319_1264015 or NZ_CP036532_1_2038252_2039673 or NZ_CP036532_1_2249264_2247795 or NZ_CP036532_1_2904994_2906442 or NZ_CP036532_1_3110084_3108684 or NZ_CP036532_1_3247791_3246301 or NZ_CP036532_1_3283739_3282312 or NZ_CP036532_1_577735_579153 or NZ_CP036532_1_674118_675515

12. D-Glucuronolactone:NAD+ oxidoreductase, EC 1.2.1.3, 1.1.1.70
   2 H2O + NAD + Glucurone => 3 H+ + NADH + D-Glucarate  (cytosol)
   Genes: NZ_CP036532_1_1265319_1264015 or NZ_CP036532_1_2038252_2039673 or NZ_CP036532_1_2249264_2247795 or NZ_CP036532_1_2904994_2906442 or NZ_CP036532_1_3110084_3108684 or NZ_CP036532_1_3247791_3246301 or NZ_CP036532_1_3283739_3282312 or NZ_CP036532_1_577735_579153 or NZ_CP036532_1_674118_675515

13. 4-Trimethylammoniobutanal:NAD+ 1-oxidoreductase, EC 1.2.1.47
   H2O + NAD + 4-Trimethylammoniobutanal <=> 2 H+ + NADH + gamma-butyrobetaine  (cytosol)
   Genes: NZ_CP036532_1_1265301_1263973 or NZ_CP036532_1_2038252_2039673 or NZ_CP036532_1_2249264_2247795 or NZ_CP036532_1_2904994_2906442 or NZ_CP036532_1_3110084_3108684 or NZ_CP036532_1_3247791_3246301 or NZ_CP036532_1_3283718_3282306 or NZ_CP036532_1_577735_579153 or NZ_CP036532_1_674118_675515 or NZ_CP036532_1_830646_829276

14. 3,4-Dihydroxyphenylacetaldehyde:NAD+ oxidoreductase, EC 1.2.1.3, 1.1.1.70
   H2O + NAD + Protocatechuatealdehyde <=> 2 H+ + NADH + Homoprotocatechuate  (cytosol)
   Genes: NZ_CP036532_1_1265328_1263973 or NZ_CP036532_1_2038273_2039709 or NZ_CP036532_1_2249264_2247795 or NZ_CP036532_1_2904994_2906442 or NZ_CP036532_1_3110084_3108684 or NZ_CP036532_1_3247791_3246301 or NZ_CP036532_1_3283739_3282312 or NZ_CP036532_1_577726_579150 or NZ_CP036532_1_674118_675515

15. (S)-Methylmalonate semialdehyde:NAD+ oxidoreductase, EC 1.2.1.3, 1.1.1.70
   H2O + NAD + 3-Oxo-2-methylpropanoate <=> 2 H+ + NADH + Methylmalonate  (cytosol)
   Genes: NZ_CP036532_1_1265319_1264015 or NZ_CP036532_1_2038252_2039673 or NZ_CP036532_1_2249264_2247795 or NZ_CP036532_1_2904994_2906442 or NZ_CP036532_1_3110084_3108684 or NZ_CP036532_1_3247791_3246301 or NZ_CP036532_1_3283739_3282312 or NZ_CP036532_1_577735_579153 or NZ_CP036532_1_674118_675515

16. Imidazole acetaldehyde:NAD+ oxidoreductase, EC 1.2.1.3, 1.1.1.70
   H2O + NAD + Imidazole acetaldehyde <=> 2 H+ + NADH + 4-Imidazoleacetate  (cytosol)
   Genes: NZ_CP036532_1_1265319_1264015 or NZ_CP036532_1_2038252_2039673 or NZ_CP036532_1_2249264_2247795 or NZ_CP036532_1_2904994_2906442 or NZ_CP036532_1_3110084_3108684 or NZ_CP036532_1_3247791_3246301 or NZ_CP036532_1_3283739_3282312 or NZ_CP036532_1_577735_579153 or NZ_CP036532_1_674118_675515

17. 3alpha,7alpha-Dihydroxy-5beta-cholestan-26-al:NAD+ oxidoreductase, EC 1.2.1.3, 1.1.1.70
   H2O + NAD + 3alpha,7alpha-Dihydroxy-5beta-cholestan-26-al <=> 2 H+ + NADH + 3alpha,7alpha-Dihydroxy-5beta-cholestanate  (cytosol)
   Genes: NZ_CP036532_1_1265319_1264015 or NZ_CP036532_1_2038252_2039673 or NZ_CP036532_1_2249264_2247795 or NZ_CP036532_1_2904994_2906442 or NZ_CP036532_1_3110084_3108684 or NZ_CP036532_1_3247791_3246301 or NZ_CP036532_1_3283739_3282312 or NZ_CP036532_1_577735_579153 or NZ_CP036532_1_674118_675515

18. 3,4-Dihydroxymandelaldehyde:NAD+ oxidoreductase, EC 1.2.1.3, 1.1.1.70
   H2O + NAD + 3,4-Dihydroxymandelaldehyde <=> 2 H+ + NADH + Dihydroxymandelic acid  (cytosol)
   Genes: NZ_CP036532_1_1265328_1263973 or NZ_CP036532_1_2038273_2039709 or NZ_CP036532_1_2249264_2247795 or NZ_CP036532_1_2904994_2906442 or NZ_CP036532_1_3110084_3108684 or NZ_CP036532_1_3247791_3246301 or NZ_CP036532_1_3283718_3282306 or NZ_CP036532_1_577735_579153 or NZ_CP036532_1_674118_675515

19. 3-Methoxy-4-hydroxyphenylglycolaldehyde:NAD+ oxidoreductase, EC 1.2.1.3, 1.1.1.70
   H2O + NAD + 3-Methoxy-4-hydroxyphenylglycolaldehyde <=> 2 H+ + NADH + Vanillylmandelic acid  (cytosol)
   Genes: NZ_CP036532_1_1265328_1263973 or NZ_CP036532_1_2038273_2039709 or NZ_CP036532_1_2249264_2247795 or NZ_CP036532_1_2904994_2906442 or NZ_CP036532_1_3110084_3108684 or NZ_CP036532_1_3247791_3246301 or NZ_CP036532_1_3283718_3282306 or NZ_CP036532_1_577735_579153 or NZ_CP036532_1_674118_675515

20. 5-Hydroxyindoleacetaldehyde:NAD+ oxidoreductase, EC 1.2.1.3, 1.1.1.70
   H2O + NAD + 5-Hydroxyindoleacetaldehyde <=> 2 H+ + NADH + 5-Hydroxyindoleacetate  (cytosol)
   Genes: NZ_CP036532_1_1265319_1264015 or NZ_CP036532_1_2038252_2039673 or NZ_CP036532_1_2249264_2247795 or NZ_CP036532_1_2904994_2906442 or NZ_CP036532_1_3110084_3108684 or NZ_CP036532_1_3247791_3246301 or NZ_CP036532_1_3283739_3282312 or NZ_CP036532_1_577735_579153 or NZ_CP036532_1_674118_675515

21. N4-Acetylaminobutanal:NAD+ oxidoreductase, EC 1.2.1.3, 1.1.1.70
   H2O + NAD + N4-Acetylaminobutanal <=> 2 H+ + NADH + 4-Acetamidobutanoate  (cytosol)
   Genes: NZ_CP036532_1_1265319_1264015 or NZ_CP036532_1_2038252_2039673 or NZ_CP036532_1_2249264_2247795 or NZ_CP036532_1_2904994_2906442 or NZ_CP036532_1_3110084_3108684 or NZ_CP036532_1_3247791_3246301 or NZ_CP036532_1_3283739_3282312 or NZ_CP036532_1_577735_579153 or NZ_CP036532_1_674118_675515

22. Chloroacetaldehyde:NAD+ oxidoreductase, EC 1.2.1.3, 1.1.1.70
   H2O + NAD + 2-Chloroethanal <=> 2 H+ + NADH + Chloroacetic acid  (cytosol)
   Genes: NZ_CP036532_1_1265319_1264015 or NZ_CP036532_1_2038252_2039673 or NZ_CP036532_1_2249264_2247795 or NZ_CP036532_1_2904994_2906442 or NZ_CP036532_1_3110084_3108684 or NZ_CP036532_1_3247791_3246301 or NZ_CP036532_1_3283739_3282312 or NZ_CP036532_1_577735_579153 or NZ_CP036532_1_674118_675515

23. Aldehyde:NAD+ oxidoreductase, EC 1.2.1.3, 1.1.1.70
   H2O + NAD + Perillaldehyde <=> 2 H+ + NADH + Perillic acid  (cytosol)
   Genes: NZ_CP036532_1_1265319_1264015 or NZ_CP036532_1_2038252_2039673 or NZ_CP036532_1_2249264_2247795 or NZ_CP036532_1_2904994_2906442 or NZ_CP036532_1_3110084_3108684 or NZ_CP036532_1_3247791_3246301 or NZ_CP036532_1_3283739_3282312 or NZ_CP036532_1_577735_579153 or NZ_CP036532_1_674118_675515

24. FACOAL140(ISO), EC 6.2.1.3
   ATP + CoA + fa1 => PPi + AMP + fa1coa  (cytosol)

25. FACOAL150(anteiso), EC 6.2.1.3
   ATP + CoA + fa4 => PPi + AMP + fa4coa  (cytosol)

26. FACOAL150(ISO), EC 6.2.1.3
   ATP + CoA + fa3 => PPi + AMP + fa3coa  (cytosol)

27. FACOAL160(ISO), EC 6.2.1.3
   ATP + CoA + fa6 => PPi + AMP + fa6coa  (cytosol)

28. FACOAL170(anteiso), EC 6.2.1.3
   ATP + CoA + fa12 => PPi + AMP + fa12coa  (cytosol)

29. FACOAL170(ISO), EC 6.2.1.3
   ATP + CoA + fa11 => PPi + AMP + fa11coa  (cytosol)

30. acyl-coenzyme A ligase, EC 6.2.1.3
   ATP + CoA + Myristic acid => PPi + H+ + AMP + Myristoyl-CoA  (cytosol)

31. fatty-acid-CoA ligase (decanoate transport via vectoral Co-A coupling), EC 6.2.1.3
   ATP [cytosol] + CoA [cytosol] + H+ [extracellular space] + Decanoate [extracellular space] => PPi [cytosol] + 2 H+ [cytosol] + AMP [cytosol] + Decanoyl-CoA [cytosol]

32. fatty-acid-CoA ligase (dodecanoate transport via vectoral Co-A coupling), EC 6.2.1.3
   ATP [cytosol] + CoA [cytosol] + H+ [extracellular space] + ddca [extracellular space] => PPi [cytosol] + 2 H+ [cytosol] + AMP [cytosol] + Lauroyl-CoA [cytosol]

33. fatty-acid-CoA ligase (tetradecanoate transport via vectoral Co-A coupling), EC 6.2.1.3
   ATP [cytosol] + CoA [cytosol] + H+ [extracellular space] + Myristic acid [extracellular space] => PPi [cytosol] + 2 H+ [cytosol] + AMP [cytosol] + Myristoyl-CoA [cytosol]

34. fatty-acid-CoA ligase (tetradecenoate transport via vectoral Co-A coupling), EC 6.2.1.3
   ATP [cytosol] + CoA [cytosol] + H+ [extracellular space] + tetradecenoate [extracellular space] => PPi [cytosol] + H+ [cytosol] + AMP [cytosol] + Tetradecenoyl-CoA [cytosol]

35. fatty-acid-CoA ligase (hexadecanoate transport via vectoral Co-A coupling), EC 6.2.1.3
   ATP [cytosol] + CoA [cytosol] + H+ [extracellular space] + Palmitate [extracellular space] => PPi [cytosol] + 2 H+ [cytosol] + AMP [cytosol] + Palmitoyl-CoA [cytosol]

36. fatty-acid-CoA ligase (hexadecenoate transport via vectoral Co-A coupling), EC 6.2.1.3
   ATP [cytosol] + CoA [cytosol] + H+ [extracellular space] + hexadecenoate [extracellular space] => PPi [cytosol] + H+ [cytosol] + AMP [cytosol] + Hexadecenoyl-CoA [cytosol]

37. fatty-acid-CoA ligase (octadecanoate transport via vectoral Co-A coupling), EC 6.2.1.3
   ATP [cytosol] + CoA [cytosol] + H+ [extracellular space] + ocdca [extracellular space] => PPi [cytosol] + 2 H+ [cytosol] + AMP [cytosol] + strcoa [cytosol]

38. fatty-acid-CoA ligase (octadecenoate transport via vectoral Co-A coupling), EC 6.2.1.3
   ATP [cytosol] + CoA [cytosol] + H+ [extracellular space] + octadecenoate [extracellular space] => PPi [cytosol] + H+ [cytosol] + AMP [cytosol] + Octadecenoyl-CoA [cytosol]

39. fatty-acid-CoA ligase (hexanoate transport via vectoral Co-A coupling), EC 6.2.1.3
   ATP [cytosol] + CoA [cytosol] + H+ [extracellular space] + Hexanoate [extracellular space] => PPi [cytosol] + 2 H+ [cytosol] + AMP [cytosol] + Hexanoyl-CoA [cytosol]

40. fatty-acid-CoA ligase (octanoate transport via vectoral Co-A coupling), EC 6.2.1.3
   ATP [cytosol] + CoA [cytosol] + H+ [extracellular space] + octanoate [extracellular space] => PPi [cytosol] + 2 H+ [cytosol] + AMP [cytosol] + Octanoyl-CoA [cytosol]

41. fatty-acid--CoA ligase (octadecynoate), EC 6.2.1.3
   ATP + CoA + octadecynoate => PPi + AMP + Octadecynoyl-CoA  (cytosol)

42. acyl-coenzyme A ligase, EC 6.2.1.3
   ATP + CoA + ocdca => PPi + H+ + AMP + strcoa  (cytosol)

43. acyl-coenzyme A ligase, EC 6.2.1.3
   ATP + CoA + ddca => PPi + H+ + AMP + Lauroyl-CoA  (cytosol)

44. fatty-acid--CoA ligase (decanoate), peroxisomal, EC 6.2.1.3
   ATP + CoA + Decanoate => PPi + H+ + AMP + Decanoyl-CoA  (cytosol)

45. 1-octanal dehydrogenase (NAD+), EC 1.2.1.3, 1.1.1.70
   H2O + NAD + octanal <=> 2 H+ + NADH + octanoate  (cytosol)
   Genes: NZ_CP036532_1_1265319_1264015 or NZ_CP036532_1_2038252_2039673 or NZ_CP036532_1_2249264_2247795 or NZ_CP036532_1_2904994_2906442 or NZ_CP036532_1_3110084_3108684 or NZ_CP036532_1_3247791_3246301 or NZ_CP036532_1_3283739_3282312 or NZ_CP036532_1_577735_579153 or NZ_CP036532_1_674118_675515

46. octanoyl-CoA ligase, EC 6.2.1.3
   ATP + CoA + octanoate => PPi + H+ + AMP + Octanoyl-CoA  (cytosol)

47. fatty aldehyde dehydrogenase, EC 1.2.1.3, 1.1.1.70
   H2O + NAD + 1-Octanal <=> 2 H+ + NADH + octanoate  (cytosol)
   Genes: NZ_CP036532_1_1265319_1264015 or NZ_CP036532_1_2038252_2039673 or NZ_CP036532_1_2249264_2247795 or NZ_CP036532_1_2904994_2906442 or NZ_CP036532_1_3110084_3108684 or NZ_CP036532_1_3247791_3246301 or NZ_CP036532_1_3283739_3282312 or NZ_CP036532_1_577735_579153 or NZ_CP036532_1_674118_675515

48. fatty-acid--CoA ligase (Iso-C16:1), EC 6.2.1.3
   ATP + CoA + Fatty acid (Iso-C16:1) <=> PPi + H+ + AMP + Iso-C16:1 CoA  (cytosol)

49. fatty-acid--CoA ligase (anteiso-C17:1), EC 6.2.1.3
   ATP + CoA + Fatty acid (Anteiso-C17:1) <=> PPi + H+ + AMP + Anteiso-C17:1 CoA  (cytosol)

50. fatty-acid--CoA ligase (Iso-C17:1), EC 6.2.1.3
   ATP + CoA + Fatty acid (Iso-C17:1) <=> PPi + H+ + AMP + Iso-C17:1 CoA  (cytosol)

51. fatty-acid--CoA ligase (Iso-C14:0), EC 6.2.1.3
   ATP + CoA + fa1 => PPi + AMP + Iso-C14:0 CoA  (cytosol)

52. fatty-acid--CoA ligase (anteiso-C15:0), EC 6.2.1.3
   ATP + CoA + fa4 => PPi + AMP + Anteiso-C15:0 CoA  (cytosol)

53. fatty-acid--CoA ligase (Iso-C15:0), EC 6.2.1.3
   ATP + CoA + fa3 => PPi + AMP + Iso-C15:0 CoA  (cytosol)

54. fatty-acid--CoA ligase (Iso-C16:0), EC 6.2.1.3
   ATP + CoA + fa6 => PPi + AMP + Iso-C16:0 CoA  (cytosol)

55. fatty-acid--CoA ligase (Iso-C17:0), EC 6.2.1.3
   ATP + CoA + fa11 => PPi + AMP + Iso-C17:0 CoA  (cytosol)

56. acyl coa transferase (c18:1(c9)), EC 6.2.1.3
   ATP + CoA + Oleate => PPi + H+ + AMP + cis-octadec-9-enoyl-coa  (cytosol)

57. 3-Butyn-1-al:NAD+ oxidoreductase, EC 1.2.1.3, 1.1.1.70
   H2O + NAD + 3-Butyn-1-al <=> 2 H+ + NADH + 3-Butynoate  (cytosol)
   Genes: NZ_CP036532_1_1265319_1264015 or NZ_CP036532_1_2038252_2039673 or NZ_CP036532_1_2249264_2247795 or NZ_CP036532_1_2904994_2906442 or NZ_CP036532_1_3110084_3108684 or NZ_CP036532_1_3247791_3246301 or NZ_CP036532_1_3283739_3282312 or NZ_CP036532_1_577735_579153 or NZ_CP036532_1_674118_675515